Organism: Mus musculus (translated from human by orthology)
Evidence: text mining, prediction, high-throughput screens or automatic expansion of pathway diagrams; not curated as such by hand

Text-mined or predicted regulation:
- Transcription factors without a cited paper, each regulates transcription of [this gene product]: Cebpa, Ctcf, Esr1, Foxa1, Gata3, Hnf4a, Stat1, Tfap2c [PAZAR, DoRothEA confidence D]; Ep300 [ENCODE-distal]; Pcgf2, Zfp217, Znf592 [ReMap, DoRothEA confidence D]

Target: Sptssb
Identifier: Q925E8
Protein name: Serine palmitoyltransferase small subunit B